Glyoxylate and dicarboxylate metabolism - Agrobacterium sp. 33MFTa1.1
KEGG pathway agt00630
Organism: Agrobacterium sp. 33MFTa1.1 (Prokaryotes > Bacteria > Alphaproteobacteria > Agrobacterium)
Derived from the reference map by orthology, which does not show that the pathway is active here.
Class: Metabolism > Carbohydrate metabolism

## Glyoxylate cycle (module M00012, complete in this genome)
1) Acetyl-CoA + Oxaloacetate <=> Citrate. Citrate + CoA <=> Acetyl-CoA + H2O + Oxaloacetate (R00351, EC 2.3.3.1). Catalysed by citrate synthase: gltA (EYD00_05175).
2) Citrate <=> cis-Aconitate. Citrate <=> cis-Aconitate + H2O (R01325, EC 4.2.1.3). Catalysed by aconitate hydratase: acnA (EYD00_11510); aconitate hydratase 2 / 2-methylisocitrate dehydratase: EYD00_14090.
3) cis-Aconitate <=> Isocitrate. Isocitrate <=> cis-Aconitate + H2O (R01900, EC 4.2.1.3). Catalysed by aconitate hydratase: acnA; aconitate hydratase 2 / 2-methylisocitrate dehydratase: EYD00_14090.
4) Isocitrate => Glyoxylate. Isocitrate <=> Succinate + Glyoxylate (R00479, EC 4.1.3.1). Catalysed by isocitrate/methylisocitrate lyase: aceA (EYD00_01265).
5) Acetyl-CoA + Glyoxylate <=> (S)-Malate. (S)-Malate + CoA <=> Acetyl-CoA + H2O + Glyoxylate (R00472, EC 2.3.3.9). Catalysed by malate synthase: EYD00_12500.
6) (S)-Malate <=> Oxaloacetate. (S)-Malate + NAD+ <=> Oxaloacetate + NADH + H+ (R00342, EC 1.1.1.37). Catalysed by malate dehydrogenase: mdh (EYD00_11275).

## Propanoyl-CoA metabolism, propanoyl-CoA => succinyl-CoA (module M00741, complete in this genome)
1) Propanoyl-CoA => (S)-Methylmalonyl-CoA. ATP + Propanoyl-CoA + HCO3- <=> ADP + Orthophosphate + (S)-Methylmalonyl-CoA (R01859, EC 6.4.1.3). Catalysed by propionyl-CoA carboxylase alpha subunit: EYD00_16620; propionyl-CoA carboxylase beta subunit: EYD00_16640; acetyl-CoA/propionyl-CoA/long-chain acyl-CoA carboxylase, biotin carboxylase, biotin carboxyl carrier protein: EYD00_18585.
2) (S)-Methylmalonyl-CoA => (R)-Methylmalonyl-CoA. (R)-Methylmalonyl-CoA <=> (S)-Methylmalonyl-CoA (R02765, EC 5.1.99.1). Catalysed by methylmalonyl-CoA/ethylmalonyl-CoA epimerase: mce (EYD00_16610).
3) (R)-Methylmalonyl-CoA <=> Succinyl-CoA (R00833, EC 5.4.99.2). Catalysed by methylmalonyl-CoA mutase: EYD00_16615.

## Further reactions
- Acetyl-CoA => Acetoacetyl-CoA. 2 Acetyl-CoA <=> CoA + Acetoacetyl-CoA (R00238, EC 2.3.1.9). Catalysed by acetyl-CoA C-acetyltransferase: EYD00_00680, EYD00_10730, EYD00_11930.
- Acetoacetyl-CoA => (R)-3-Hydroxybutanoyl-CoA. (R)-3-Hydroxybutanoyl-CoA + NADP+ <=> Acetoacetyl-CoA + NADPH + H+ (R01977, EC 1.1.1.36). Catalysed by acetoacetyl-CoA reductase: phbB (EYD00_11935).
- (2S)-Ethylmalonyl-CoA <=> (2R)-Ethylmalonyl-CoA (R09979, EC 5.1.99.1). Catalysed by methylmalonyl-CoA/ethylmalonyl-CoA epimerase: mce.
- 2-Phosphoglycolate => Glycolate. 2-Phosphoglycolate + H2O <=> Glycolate + Orthophosphate (R01334, EC 3.1.3.18). Catalysed by phosphoglycolate phosphatase: EYD00_06140, EYD00_05685, EYD00_01725.
- Glycolate + Oxygen <=> Glyoxylate + Hydrogen peroxide (R00475, EC 1.1.3.15). Catalysed by glycolate dehydrogenase FAD-linked subunit: EYD00_01545; glycolate dehydrogenase FAD-binding subunit: glcE (EYD00_01555); glycolate dehydrogenase iron-sulfur subunit: glcF (EYD00_01560).
- Hydrogen peroxide => Oxygen. 2 Hydrogen peroxide <=> Oxygen + 2 H2O (R00009, EC 1.11.1.6). Catalysed by catalase: EYD00_22905.
- Glycine => L-Serine. 5,10-Methylenetetrahydrofolate + Glycine + H2O <=> Tetrahydrofolate + L-Serine (R00945, EC 2.1.2.1). Catalysed by glycine hydroxymethyltransferase: EYD00_04140.
- Hydroxypyruvate => D-Glycerate. D-Glycerate + NAD+ <=> Hydroxypyruvate + NADH + H+ (R01388, EC 1.1.1.26, 1.1.1.29, 1.1.1.81). Catalysed by glyoxylate reductase: EYD00_12640; glycerate dehydrogenase: EYD00_18220; glyoxylate/hydroxypyruvate reductase: EYD00_20675, EYD00_19535.
- Hydroxypyruvate => D-Glycerate. D-Glycerate + NADP+ <=> Hydroxypyruvate + NADPH + H+ (R01392, EC 1.1.1.79, 1.1.1.81). Catalysed by glyoxylate/hydroxypyruvate reductase: EYD00_20675, EYD00_19535.
- Glycine => Ammonia. Glycine + Tetrahydrofolate + NAD+ <=> 5,10-Methylenetetrahydrofolate + Ammonia + CO2 + NADH + H+ (R01221, EC 1.4.1.27). Catalysed by glycine cleavage system P protein (glycine dehydrogenase): gcvP (EYD00_05730); dihydrolipoyl dehydrogenase: lpdA (EYD00_05260), EYD00_11240; glycine cleavage system T protein (aminomethyltransferase): gcvT (EYD00_05720); glycine cleavage system H protein: gcvH (EYD00_05725).
- Oxalate => Formate. Oxalate <=> Formate + CO2 (R00522, EC 4.1.1.2). Catalysed by oxalate decarboxylase: EYD00_23135.
- Formate <=> CO2. Formate + NAD+ <=> H+ + CO2 + NADH (R00519, EC 1.17.1.9). Catalysed by formate dehydrogenase major subunit: EYD00_22760; formate dehydrogenase iron-sulfur subunit: EYD00_22755; formate dehydrogenase subunit delta: EYD00_22765; formate dehydrogenase subunit gamma: EYD00_22750.
- Glycolate <=> Glyoxylate. Glycolate + NADP+ <=> Glyoxylate + NADPH + H+ (R00465, EC 1.1.1.79). Catalysed by glyoxylate/hydroxypyruvate reductase: EYD00_20675, EYD00_19535.
- Glycolate => Glyoxylate. Glycolate + Acceptor <=> Glyoxylate + Reduced acceptor (R00476, EC 1.1.99.14). Catalysed by glycolate dehydrogenase FAD-linked subunit: EYD00_01545; glycolate dehydrogenase FAD-binding subunit: glcE; glycolate dehydrogenase iron-sulfur subunit: glcF.
- Glycolate <=> Glyoxylate. Glycolate + NAD+ <=> Glyoxylate + NADH + H+ (R00717, EC 1.1.1.26, 1.1.1.29). Catalysed by glyoxylate reductase: EYD00_12640; glycerate dehydrogenase: EYD00_18220.
- L-Glutamate => L-Glutamine. ATP + L-Glutamate + Ammonia <=> ADP + Orthophosphate + L-Glutamine (R00253, EC 6.3.1.2). Catalysed by glutamine synthetase: EYD00_01235, glnA (EYD00_06920), EYD00_08790, EYD00_13200, EYD00_10105.
- Hydroxypyruvate <=> 2-Hydroxy-3-oxopropanoate (R01394, EC 5.3.1.22). Catalysed by hydroxypyruvate isomerase: hyi (EYD00_24320).
- D-Glycerate <=> 2-Hydroxy-3-oxopropanoate. D-Glycerate + NAD+ <=> 2-Hydroxy-3-oxopropanoate + NADH + H+ (R01745, EC 1.1.1.60). Catalysed by 2-hydroxy-3-oxopropionate reductase: EYD00_24325, EYD00_14540.
- D-Glycerate <=> 2-Hydroxy-3-oxopropanoate. D-Glycerate + NADP+ <=> 2-Hydroxy-3-oxopropanoate + NADPH + H+ (R01747, EC 1.1.1.60). Catalysed by 2-hydroxy-3-oxopropionate reductase: EYD00_24325, EYD00_14540.
- D-Glycerate => 2-Phospho-D-glycerate. D-Glycerate + ATP <=> 2-Phospho-D-glycerate + ADP (R08572, EC 2.7.1.165). Catalysed by glycerate 2-kinase: EYD00_21675.
- Acetate => Acetyl-CoA. ATP + Acetate + CoA <=> AMP + Diphosphate + Acetyl-CoA (R00235, EC 6.2.1.1). Catalysed by acetyl-CoA synthetase: acs (EYD00_11810).
- 4-Hydroxy-2-oxoglutarate <=> Pyruvate + Glyoxylate (R00470, EC 4.1.3.42). Catalysed by 2-dehydro-3-deoxyphosphogluconate aldolase / (4S)-4-hydroxy-2-oxoglutarate aldolase: EYD00_15025.
- N-Formylderivatives => Formate. N-Formyl-L-glutamate + H2O <=> Formate + L-Glutamate (R00525, EC 3.5.1.68). Catalysed by N-formylglutamate deformylase: hutG (EYD00_18495).
- N-Formylderivatives => Formate. 10-Formyltetrahydrofolate + H2O <=> Formate + Tetrahydrofolate (R00944, EC 3.5.1.10). Catalysed by formyltetrahydrofolate deformylase: purU (EYD00_10360), purU (EYD00_15720).
- meso-Tartaric acid <=> 2-Hydroxy-3-oxosuccinate. meso-Tartaric acid + NAD+ <=> 2-Hydroxy-3-oxosuccinate + NADH + H+ (R02545, EC 1.1.1.93). Catalysed by tartrate dehydrogenase/decarboxylase / D-malate dehydrogenase: EYD00_20660.
- (R,R)-Tartaric acid <=> 2-Hydroxy-3-oxosuccinate. (R,R)-Tartaric acid + NAD+ <=> 2-Hydroxy-3-oxosuccinate + NADH + H+ (R06180, EC 1.1.1.93). Catalysed by tartrate dehydrogenase/decarboxylase / D-malate dehydrogenase: EYD00_20660.

## Compounds on the reference map, across all species
Oxygen; CO2; Ammonia; Pyruvate; Acetyl-CoA; L-Glutamate; 2-Oxoglutarate; Hydrogen peroxide; Acetate; Oxaloacetate; Glycine; Succinate; Glyoxylate; Formate; L-Glutamine; L-Serine; Succinyl-CoA; Propanoyl-CoA; Glycerone phosphate; Butanoyl-CoA; (S)-Malate; Citrate; Glycolate; Hydroxypyruvate; 3-Phospho-D-glycerate; Oxalate; D-Glycerate; Glycolaldehyde; Isocitrate; Oxalyl-CoA; Acetoacetyl-CoA; cis-Aconitate; meso-Tartaric acid; 2-Phospho-D-glycerate; (S)-Methylmalonyl-CoA; Formyl-CoA; Crotonoyl-CoA; Pentanoyl-CoA; (R,R)-Tartaric acid; Dihydroxyfumarate; 2-Phosphoglycolate; 4-Hydroxy-2-oxoglutarate; 2-Hydroxy-3-oxopropanoate; D-Ribulose 1,5-bisphosphate; (R)-Methylmalonyl-CoA; Ethylene glycol; Mesaconate; 3-Ethylmalate; 3-Oxalomalate; 3-Propylmalate; Formyl phosphate; 2-Hydroxy-3-oxoadipate; 2-Hydroxy-3-oxosuccinate; trans-2,3-Epoxysuccinate; (R)-3-Hydroxybutanoyl-CoA; L-threo-3-Methylaspartate; L-Malyl-CoA; L-erythro-3-Methylmalyl-CoA; 2-Methylfumaryl-CoA; N-Formylderivatives; (2S)-Ethylmalonyl-CoA; (2S)-Methylsuccinyl-CoA; (2R)-Ethylmalonyl-CoA; D-Ribulose 1-phosphate

## Modules complete in this genome
- Glyoxylate cycle (M00012)
- Propanoyl-CoA metabolism, propanoyl-CoA => succinyl-CoA (M00741)
- Glycine cleavage system (M00621)

## Related pathways
- Glycolysis / Gluconeogenesis; Citrate cycle (TCA cycle); Pentose phosphate pathway; Ascorbate and aldarate metabolism; Fatty acid degradation; Purine metabolism; Alanine, aspartate and glutamate metabolism; Glycine, serine and threonine metabolism; Pyruvate metabolism; Carbon fixation by Calvin cycle; Vitamin B6 metabolism; Nitrogen metabolism
